Fatty acid synthesis in Moritella dasanensis ArB 0140
Subsystem of EMBL GEMs Moritella dasanensis ArB 0140, a genome-scale metabolic model of Moritella dasanensis ArB 0140. It holds 4 reactions and 2 genes.
The model file names no subsystems; reactions are grouped by the subsystem or pathway that their identifiers have in BiGG, VMH, KEGG or MetaCyc, so a group may be only a fragment of its pathway.

1. Fatty acid biosynthesis (n-C20:0) (FASC200ACP)
   3 H+ + Malonyl-[acyl-carrier protein] + 2 NADPH + Octadecanoyl-ACP (n-C18:0ACP) -> Acyl carrier protein + CO2 + H2O + 2 NADP+ + Eicosanoyl-ACP (n-C20:0)  (cytosol)

2. B-ketoacyl synthetase (octadecanoate) (KAS13), EC 2.3.1.41
   Acetyl-CoA + 23 H+ + 8 Malonyl-CoA + 16 NADPH -> 8 CO2 + 9 CoA + 7 H2O + 16 NADP+ + Octadecanoate (n-C18:0)  (cytosol)
   Genes: WP_017220252.1 and WP_017221278.1

3. B-ketoacyl synthetase (n-C18:1) (KAS17)
   Acetyl-CoA + 22 H+ + 8 Malonyl-CoA + 15 NADPH -> 8 CO2 + 9 CoA + 7 H2O + 15 NADP+ + Octadecenoate (n-C18:1)  (cytosol)
   Genes: WP_017220252.1 and WP_017221278.1

4. B-ketoacyl synthetase (n-C16:1) (KAS7)
   Acetyl-CoA + 19 H+ + 7 Malonyl-CoA + 13 NADPH -> 7 CO2 + 8 CoA + 6 H2O + Hexadecenoate (n-C16:1) + 13 NADP+  (cytosol)
   Genes: WP_017220252.1 and WP_017221278.1